Pathway: Carbon fixation pathways in prokaryotes - Entomospira nematocerorum
KEGG pathway enem00720
Organism: Entomospira nematocerorum (Prokaryotes > Bacteria > Spirochaetota > Entomospira)
Genes are placed on KEGG's reference pathway by orthology. The organism may not use every step.
Only part of this genome's gene assignments is listed here.
Class: Metabolism > Energy metabolism

## Reactions
* Acetyl-CoA => Pyruvate. 2 Reduced ferredoxin + Acetyl-CoA + CO2 + 2 H+ <=> 2 Oxidized ferredoxin + Pyruvate + CoA (R01196, EC 1.2.7.1). Catalysed by pyruvate-ferredoxin/flavodoxin oxidoreductase: nifJ (PVA44_01865).
* Acetyl-CoA => Pyruvate. Pyruvate + CoA + Oxidized flavodoxin <=> Acetyl-CoA + CO2 + Reduced flavodoxin (R10866, EC 1.2.8.1). Catalysed by pyruvate-ferredoxin/flavodoxin oxidoreductase: nifJ.
* Acetyl-CoA <=> Acetyl phosphate. Acetyl-CoA + Orthophosphate <=> CoA + Acetyl phosphate (R00230, EC 2.3.1.8). Catalysed by phosphate acetyltransferase: pta (PVA44_05525).

## Modules complete in this genome
* Phosphate acetyltransferase-acetate kinase pathway, acetyl-CoA => acetate (M00579)
